Organism: Urbifossiella limnaea. Proteins placed by automatic annotation (unreviewed entries).

Sub-pathway: malonyl-CoA from acetyl-CoA
Step 1 of 1: biotin carboxylase (EC 6.3.4.14). Genes: accC (ETAA1_06560, A0A517XML2)
  N(6)-biotinyl-L-lysyl-[protein] + hydrogencarbonate + ATP = N(6)-carboxybiotinyl-L-lysyl-[protein] + ADP + phosphate + H(+) [RHEA:13501]
Step 1 of 1: acetyl-CoA carboxytransferase (EC 2.1.3.15). Genes: accA (ETAA1_30950, A0A517XUF4), accD (ETAA1_34080, A0A517XVA1)
  N(6)-carboxybiotinyl-L-lysyl-[protein] + acetyl-CoA = N(6)-biotinyl-L-lysyl-[protein] + malonyl-CoA [RHEA:54728]

Pathway: malonyl-CoA biosynthesis (lipid metabolism) in Urbifossiella limnaea.
